Pathway: Carbon fixation in photosynthetic organisms - Methanococcus vannielii
KEGG pathway mvn00710
Organism: Methanococcus vannielii (Prokaryotes > Archaea > Methanobacteriota > Methanococcus)
The steps and any description are KEGG's general ones. This genome's genes are matched to them by orthology.
Class: Metabolism > Energy metabolism

[Reductive pentose phosphate cycle (Calvin cycle) (module M00165, partly present)]
1. CO2 + D-Ribulose 1,5-bisphosphate => 3-Phospho-D-glycerate. Reaction R00024. No gene is listed for this step.
2. 3-Phospho-D-glycerate => 3-Phospho-D-glyceroyl phosphate. ATP + 3-Phospho-D-glycerate <=> ADP + 3-Phospho-D-glyceroyl phosphate (R01512, EC 2.7.2.3). Catalysed by phosphoglycerate kinase: Mevan_0845.
3. 3-Phospho-D-glyceroyl phosphate => D-Glyceraldehyde 3-phosphate. D-Glyceraldehyde 3-phosphate + Orthophosphate + NAD+ <=> 3-Phospho-D-glyceroyl phosphate + NADH + H+ (R01061, EC 1.2.1.59). Catalysed by glyceraldehyde-3-phosphate dehydrogenase (NAD(P)+) (phosphorylating): Mevan_1336. Alternatively: D-Glyceraldehyde 3-phosphate + Orthophosphate + NADP+ <=> 3-Phospho-D-glyceroyl phosphate + NADPH + H+ (R01063, EC 1.2.1.59). Catalysed by glyceraldehyde-3-phosphate dehydrogenase (NAD(P)+) (phosphorylating): Mevan_1336.
4. D-Glyceraldehyde 3-phosphate <=> Glycerone phosphate (R01015, EC 5.3.1.1). Catalysed by triosephosphate isomerase (TIM): Mevan_1505.
5. D-Glyceraldehyde 3-phosphate + Glycerone phosphate => D-Fructose 1,6-bisphosphate. Reaction R01068. No gene is listed for this step.
6. D-Fructose 1,6-bisphosphate => D-Fructose 6-phosphate. Reaction R00762. No gene is listed for this step.
7. D-Fructose 6-phosphate + D-Glyceraldehyde 3-phosphate <=> D-Erythrose 4-phosphate + D-Xylulose 5-phosphate (R01067, EC 2.2.1.1). Catalysed by transketolase: Mevan_0438, Mevan_0440.
8. D-Erythrose 4-phosphate + Glycerone phosphate => Sedoheptulose 1,7-bisphosphate. Reaction R01829. No gene is listed for this step.
9. From the product of step 7: D-Erythrose 4-phosphate + D-Fructose 6-phosphate => Sedoheptulose 7-phosphate + D-Glyceraldehyde 3-phosphate. Sedoheptulose 7-phosphate + D-Glyceraldehyde 3-phosphate <=> D-Erythrose 4-phosphate + D-Fructose 6-phosphate (R08575, EC 2.2.1.2). Catalysed by transaldolase: Mevan_0618.
10. From the product of step 8: Sedoheptulose 1,7-bisphosphate => Sedoheptulose 7-phosphate. Reaction R01845. No gene is listed for this step.
11. Sedoheptulose 7-phosphate + D-Glyceraldehyde 3-phosphate <=> D-Ribose 5-phosphate + D-Xylulose 5-phosphate (R01641, EC 2.2.1.1). Catalysed by transketolase: Mevan_0438, Mevan_0440.
12. D-Ribose 5-phosphate <=> D-Ribulose 5-phosphate (R01056, EC 5.3.1.6). Catalysed by ribose 5-phosphate isomerase A: Mevan_0505.
13. From the product of step 11: D-Xylulose 5-phosphate => D-Ribulose 5-phosphate. D-Ribulose 5-phosphate <=> D-Xylulose 5-phosphate (R01529, EC 5.1.3.1). Catalysed by ribulose-phosphate 3-epimerase: Mevan_0439.
14. D-Ribulose 5-phosphate => D-Ribulose 1,5-bisphosphate. Reaction R01523. No gene is listed for this step.

[Further reactions]
  Oxaloacetate => (S)-Malate. (S)-Malate + NAD+ <=> Oxaloacetate + NADH + H+ (R00342, EC 1.1.1.37). Catalysed by malate dehydrogenase: Mevan_1548.
